Protein biosynthesis > ribosome biogenesis > small ribosomal subunit (SSU) > SSU proteome > component RPS10
Solanum tuberosum, MapMan bin assignment (PLAZA 5.0)

Identifier: 17.1.3.1.11
Parent bin: Protein biosynthesis > ribosome biogenesis > small ribosomal subunit (SSU) > SSU proteome

Genes assigned to this bin (2):
- LOC102604938 (40S ribosomal protein S10-like)
- LOC102577552 (40S ribosomal protein S10-like)
